# Fluorobenzoate degradation - Brevundimonas vitis
KEGG pathway bvit00364
Organism: Brevundimonas vitis (Prokaryotes > Bacteria > Alphaproteobacteria > Brevundimonas)
Projected from a reference pathway through KEGG orthologs, so not all of it need apply to this organism.
Class: Metabolism > Xenobiotics biodegradation and metabolism

## Reactions
5-Fluoromuconolactone => 2-Maleylacetate. 5-Fluoromuconolactone + H2O <=> 2-Maleylacetate + Hydrofluoric acid (R08120, EC 3.1.1.45). Catalysed by carboxymethylenebutenolidase: JIP62_07800.
4-Fluoromuconolactone => 2-Maleylacetate. 4-Fluoromuconolactone + H2O <=> 2-Maleylacetate + Hydrofluoric acid (R08121, EC 3.1.1.45). Catalysed by carboxymethylenebutenolidase: JIP62_07800.
